MapMan bin: Protein homeostasis > ubiquitin-proteasome system > ubiquitin-fold protein conjugation > Cullin-based ubiquitylation complexes > CUL3-BTB E3 ubiquitin ligase complexes > scaffold component CUL3
Species: Chlamydomonas reinhardtii
Database: MapMan bin assignment (PLAZA 5.0)
Identifier: 19.2.2.8.2.1
Parent bin: Protein homeostasis > ubiquitin-proteasome system > ubiquitin-fold protein conjugation > Cullin-based ubiquitylation complexes > CUL3-BTB E3 ubiquitin ligase complexes

Genes assigned to this bin (1):
- CHLRE_07g324050v5 (uncharacterized protein)
